MapMan bin: Nucleotide metabolism > purines > catabolism > NSH1-NSH2 nucleoside hydrolase heterodimer > component *(NSH1)
Species: Solanum tuberosum
Database: MapMan bin assignment (Mercator4 v7, UniTato)
Identifier: 6.1.5.4.1
Parent bin: Nucleotide metabolism > purines > catabolism > NSH1-NSH2 nucleoside hydrolase heterodimer

Genes assigned to this bin (1):
- Soltu.DM.09G003350
